One subsystem of AGORA2 Pediococcus acidilactici ERR2221292, a genome-scale metabolic model of Pediococcus acidilactici ERR2221292, version 2.01: 8 reactions and 3 genes.
Reactions are grouped by the subsystem they have in other AGORA2 strains.

1. fumarate reductase, EC 1.3.99.1
   Fumarate + Menaquinol 8 => Menaquinone 8 + Succinate  (cytoplasm)
   Genes: unknown genes and ERR2221292.contigs.RAST.CDS.751

2. succinate dehydrogenase, EC 1.3.5.2
   FAD + Succinate <=> FADH2 + Fumarate  (cytoplasm)
   Genes: ERR2221292.contigs.RAST.CDS.751

3. fumarate reductase, EC 1.3.99.1
   2-Demethylmenaquinol 8 + Fumarate => 2-Demethylmenaquinone 8 + Succinate  (cytoplasm)
   Genes: unknown gene and ERR2221292.contigs.RAST.CDS.751 and unknown genes

4. succinate dehydrogenase (irreversible), EC 1.3.5.2
   Ubiquinone-8 + Succinate => Fumarate + Ubiquinol-8  (cytoplasm)
   Genes: unknown genes and ERR2221292.contigs.RAST.CDS.751 and unknown genes

5. fumarate reductase, EC 1.3.99.1
   Fumarate + Ubiquinol-8 => Ubiquinone-8 + Succinate  (cytoplasm)

6. Fumarase, EC 4.2.1.2
   Fumarate + H2O <=> L-malate  (cytoplasm)
   Genes: ERR2221292.contigs.RAST.CDS.1037

7. (S)-Malate:FAD oxidoreductase, EC 1.1.5.4
   FAD + L-malate <=> FADH2 + Oxaloacetate  (cytoplasm)

8. malic enzyme (NAD), EC 1.1.1.38
   L-malate + NAD+ => CO2 + NADH + Pyruvate  (cytoplasm)
   Genes: ERR2221292.contigs.RAST.CDS.1038

Subsystem: Citric acid cycle